L-arginine biosynthesis in Trypanosoma rangeli

Class: Amino-acid biosynthesis. Proteins placed by automatic annotation (unreviewed entries).

Sub-pathway: carbamoyl phosphate from bicarbonate
Step 1 of 1: carbamoyl-phosphate synthase (glutamine-hydrolyzing) (EC 6.3.5.5); carbamoyl-phosphate synthase (ammonia) (EC 6.3.4.16). Genes: TraAM80_09350 (A0A422MVX7)
  hydrogencarbonate + L-glutamine + 2 ATP + H2O = carbamoyl phosphate + L-glutamate + 2 ADP + phosphate + 2 H(+) [RHEA:18633]
  hydrogencarbonate + NH4(+) + 2 ATP = carbamoyl phosphate + 2 ADP + phosphate + 2 H(+) [RHEA:18029]
